# Multi-process regulation > phosphatidylinositol and inositol phosphate system > biosynthesis > phosphatidylinositol kinase activities

Organism: Phyllostachys edulis
Source: MapMan bin assignment (PLAZA 5.0)

Multi-process regulation > phosphatidylinositol and inositol phosphate system > biosynthesis > phosphatidylinositol kinase activities > phosphatidylinositol 3-kinase (VPS34) (2):
PH02Gene25724, PH02Gene28231

Multi-process regulation > phosphatidylinositol and inositol phosphate system > biosynthesis > phosphatidylinositol kinase activities > phosphatidylinositol 4-kinase activities (19):
- PH02Gene00375
- PH02Gene01252
- PH02Gene05954
- PH02Gene09920
- PH02Gene10814
- PH02Gene12227
- PH02Gene13196
- PH02Gene13904
- PH02Gene15852
- PH02Gene20585
- PH02Gene21541
- PH02Gene23887
- PH02Gene25837
- PH02Gene28938
- PH02Gene32808
- PH02Gene33373
- PH02Gene40267
- PH02Gene43473
- PH02Gene50780

Multi-process regulation > phosphatidylinositol and inositol phosphate system > biosynthesis > phosphatidylinositol kinase activities > phosphatidylinositol 4-phosphate 5-kinase (PIP5K) (18):
PH02Gene32032, PH02Gene25082, PH02Gene31011, PH02Gene29991, PH02Gene18238, PH02Gene00904, PH02Gene19491, PH02Gene43947, PH02Gene41433, PH02Gene38236, PH02Gene27027, PH02Gene09851, PH02Gene09950, PH02Gene30413, PH02Gene41302, PH02Gene03460, PH02Gene10909, PH02Gene31012

Multi-process regulation > phosphatidylinositol and inositol phosphate system > biosynthesis > phosphatidylinositol kinase activities > phosphatidylinositol 3-phosphate 5-kinase (FAB1) (15):
- PH02Gene41400
- PH02Gene31555
- PH02Gene42534
- PH02Gene15388
- PH02Gene27838
- PH02Gene22542
- PH02Gene13802
- PH02Gene36075
- PH02Gene03423
- PH02Gene15040
- PH02Gene47430
- PH02Gene32081
- PH02Gene05286
- PH02Gene15234
- PH02Gene04420

Multi-process regulation > phosphatidylinositol and inositol phosphate system > biosynthesis > phosphatidylinositol kinase activities > phosphatidylinositol 3,5-bisphosphate biosynthesis scaffold protein (VAC14) (2):
PH02Gene11765, PH02Gene26600

Identifier: 27.5.1.4
Parent bin: Multi-process regulation > phosphatidylinositol and inositol phosphate system > biosynthesis
Child terms with annotated genes: Multi-process regulation > phosphatidylinositol and inositol phosphate system > biosynthesis > phosphatidylinositol kinase activities > phosphatidylinositol 3-kinase (VPS34) (2); Multi-process regulation > phosphatidylinositol and inositol phosphate system > biosynthesis > phosphatidylinositol kinase activities > phosphatidylinositol 4-kinase activities (19); Multi-process regulation > phosphatidylinositol and inositol phosphate system > biosynthesis > phosphatidylinositol kinase activities > phosphatidylinositol 4-phosphate 5-kinase (PIP5K) (18); Multi-process regulation > phosphatidylinositol and inositol phosphate system > biosynthesis > phosphatidylinositol kinase activities > phosphatidylinositol 3-phosphate 5-kinase (FAB1) (15); Multi-process regulation > phosphatidylinositol and inositol phosphate system > biosynthesis > phosphatidylinositol kinase activities > phosphatidylinositol 3,5-bisphosphate biosynthesis scaffold protein (VAC14) (2)
